One subsystem of 28045.6 (emmamglass/ProbioticsAndWomensHealth), a genome-scale metabolic model of Mycobacterium celatum: 12 reactions and 15 genes.
The model file names no subsystems; reactions are grouped by the subsystem or pathway that their identifiers have in BiGG, VMH, KEGG or MetaCyc, so a group may be only a fragment of its pathway.
Identifiers like amd:AMED_0106 are KEGG genes, often of other species, which seem to stand in for this genome's matching genes.

1. (5-Glutamyl)-peptide:amino-acid 5-glutamyltransferase, EC 2.3.2.2
   R-S-Glutathione + H2O <-> R-S-Cysteinylglycine + L-Glutamate  (cytosol)
   Genes: amd:AMED_0106 or mhad:B586_05195

2. Glutathione Gamma-Glutamylaminopeptidase, EC 2.3.2.2, 3.4.19.13
   H2O + GSH <-> L-Glutamate + Cys-Gly  (cytosol)
   Genes: amd:AMED_0106 or mhad:B586_05195

3. Gamma-Glutamylcysteine Synthetase, EC 6.3.2.2
   ATP + L-Glutamate + L-Cysteine -> ADP + Phosphate + H+ + gamma-Glutamylcysteine  (cytosol)
   Genes: req:REQ_04660 or mnv:MNVI_14060 or mxe:MYXE_43730

4. (5-L-Glutamyl)-L-amino-acid 5-glutamyltransferase (cyclizing), EC 2.3.2.4
   gamma-Glutamylcysteine -> 5-Oxoproline + L-Cysteine  (cytosol)
   Genes: tsn:W908_04880 or mjr:EB229_35845

5. L-cysteinylglycine dipeptidase, EC 3.4.11.1, 3.4.11.2, 3.4.11.23
   Cys-Gly + H2O <-> Glycine + L-Cysteine  (cytosol)
   Genes: mxe:MYXE_21350 or thef:E1B22_09010 or mnv:MNVI_01820

6. Cytosol Aminopeptidase, EC 3.4.11.1, 3.4.11.2, 3.4.11.23
   R-S-Cysteinylglycine + H2O <-> R-S-Alanine + Glycine  (cytosol)
   Genes: mxe:MYXE_21350 or thef:E1B22_09010 or mnv:MNVI_01820

7. (5-L-Glutamyl)-L-amino-acid 5-glutamyltransferase (cyclizing), EC 2.3.2.4
   (5-L-Glutamyl)-L-amino acid <-> L-Amino acid + 5-Oxoproline  (cytosol)
   Genes: tsn:W908_04880 or mjr:EB229_35845

8. Glutathione:L-Amino-Acid 5-Glutamyltransferase, EC 2.3.2.2
   GSH + L-Amino acid <-> (5-L-Glutamyl)-L-amino acid + Cys-Gly  (cytosol)
   Genes: amd:AMED_0106 or mhad:B586_05195

9. Isocitrate Dehydrogenase (Nadp+), EC 1.1.1.42
   NADP + Isocitrate -> NADPH + CO2 + 2-Oxoglutarate  (cytosol)
   Genes: mav:MAV_4313 or mxe:MYXE_38070

10. S-adenosylmethioninamine:cadaverine 3-aminopropyltransferase, EC 2.5.1.16
   Cadaverine + S-Adenosylmethioninamine <-> Aminopropylcadaverine + H+ + 5-Methylthioadenosine  (cytosol)
   Genes: mav:MAV_3480

11. Glutathione Reductase (Nadph), EC 1.6.4.2, 1.8.1.7
   Oxidized glutathione + NADPH + H+ <-> NADP + 2 GSH  (cytosol)
   Genes: mzh:Mzhil_1631

12. GLUTATHIONE PEROXIDASE 6, EC 1.11.1.9
   H2O2 + 2 GSH -> 2 H2O + Oxidized glutathione  (cytosol)
   Genes: mnv:MNVI_11010

Subsystem: Glutathione metabolism